A KEGG organism pathway
Organism: Staphylococcus pasteuri (Prokaryotes > Bacteria > Bacilli > Staphylococcus)
The steps and any description are KEGG's general ones. This genome's genes are matched to them by orthology.

Reactions
- Catechol => 2-Hydroxymuconate semialdehyde. Catechol + Oxygen <=> 2-Hydroxymuconate semialdehyde (R00816, EC 1.13.11.2). Catalysed by catechol 2,3-dioxygenase: STP1_1010, STP1_2225.
- 2-Hydroxymuconate <=> gamma-Oxalocrotonate (R03966, EC 5.3.2.6). Catalysed by 4-oxalocrotonate tautomerase: STP1_2392.
- 2-Carboxy-2,5-dihydro-5-oxofuran-2-acetate <=> 2-Oxo-2,3-dihydrofuran-5-acetate. 2-Carboxy-2,5-dihydro-5-oxofuran-2-acetate <=> 2-Oxo-2,3-dihydrofuran-5-acetate + CO2 (R03470, EC 4.1.1.44). Catalysed by 4-carboxymuconolactone decarboxylase: STP1_1334.
- (S)-3-Hydroxybutanoyl-CoA => Acetoacetyl-CoA. (S)-3-Hydroxybutanoyl-CoA + NADP+ <=> Acetoacetyl-CoA + NADPH + H+ (R01976, EC 1.1.1.157). Catalysed by 3-hydroxybutyryl-CoA dehydrogenase: STP1_1283.
- Acetoacetyl-CoA => Acetyl-CoA. 2 Acetyl-CoA <=> CoA + Acetoacetyl-CoA (R00238, EC 2.3.1.9). Catalysed by acetyl-CoA C-acetyltransferase: STP1_1451.
- 3-Sulfocatechol => 2-Hydroxymuconate. 3-Sulfocatechol + Oxygen + H2O <=> 2-Hydroxymuconate + Sulfite (R07795, EC 1.13.11.2). Catalysed by catechol 2,3-dioxygenase: STP1_1010, STP1_2225.

The pathway described above: Benzoate degradation - Staphylococcus pasteuri
KEGG pathway spas00362
Class: Metabolism > Xenobiotics biodegradation and metabolism
